Organism: Mus musculus
Source: Rat Genome Database disease ontology annotations
Evidence codes: ISO sequence orthology

Genes annotated directly (2):
- Zmym2 (zinc finger, MYM-type 2): ISO from ClinVar PMID:25741868
- Qrsl1 (glutaminyl-tRNA synthase (glutamine-hydrolyzing)-like 1): ISO from OMIM; ISO from ClinVar PMID:17576681

Disease: combined oxidative phosphorylation deficiency 40
A combined oxidative phosphorylation deficiency that has material basis in homozygous or compound heterozygous mutation in the QRSL1 gene on chromosome 6q21.
Identifier: DOID:0112117
Synonyms: COXPD40; QRSL1-related COXPD; QRSL1-RELATED DISORDER
Parent terms: is a autosomal recessive disease; is a combined oxidative phosphorylation deficiency
